EMBL GEMs Desulfobacter postgatei 2ac9: Tyrosine, Tryptophan, and Phenylalanine Metabolism
Organism: Desulfobacter postgatei 2ac9
22 reactions and 25 genes.
The model file names no subsystems; reactions are grouped by the subsystem or pathway that their identifiers have in BiGG, VMH, KEGG or MetaCyc, so a group may be only a fragment of its pathway.

- D-Erythrose 4-phosphate + H2O + Phosphoenolpyruvate → 2-Dehydro-3-deoxy-D-arabino-heptonate 7-phosphate + Phosphate in the cytosol. 3-deoxy-D-arabino-heptulosonate 7-phosphate synthetase (EC 2.5.1.54), encoded by WP_004071771.1 or WP_004073146.1.
- 2-Dehydro-3-deoxy-D-arabino-heptonate 7-phosphate → 3-Dehydroquinate + Phosphate in the cytosol. 3-dehydroquinate synthase (EC 4.2.3.4), encoded by WP_004070582.1.
- 3-Dehydroquinate → 3-Dehydroshikimate + H2O in the cytosol. 3-dehydroquinate dehydratase, irreversible (EC 4.2.1.10), encoded by WP_004075421.1.
- 3-Dehydroshikimate + H+ + Nicotinamide adenine dinucleotide phosphate - reduced ⇌ Nicotinamide adenine dinucleotide phosphate + Shikimate in the cytosol. Shikimate dehydrogenase (EC 1.1.1.282), encoded by WP_004074605.1.
- ATP + Shikimate → ADP + H+ + Shikimate 5-phosphate in the cytosol. Shikimate kinase (EC 2.7.1.71), encoded by WP_004074601.1.
- Phosphoenolpyruvate + Shikimate 5-phosphate ⇌ 5-O-(1-Carboxyvinyl)-3-phosphoshikimate + Phosphate in the cytosol. 3-phosphoshikimate 1-carboxyvinyltransferase (EC 2.5.1.19), encoded by WP_004074603.1.
- 5-O-(1-Carboxyvinyl)-3-phosphoshikimate → Chorismate + Phosphate in the cytosol. Chorismate synthase (EC 4.2.3.5), encoded by WP_004075605.1.
- Chorismate + L-Glutamine → Anthranilate + L-Glutamate + H+ + Pyruvate in the cytosol. Anthranilate synthase (EC 4.1.3.27), encoded by WP_004072967.1 or WP_004072969.1.
- Anthranilate + 5-Phospho-alpha-D-ribose 1-diphosphate → Diphosphate + N-(5-Phospho-D-ribosyl)anthranilate in the cytosol. Anthranilate phosphoribosyltransferase (EC 2.4.2.18), encoded by WP_004072968.1 or WP_004072969.1.
- N-(5-Phospho-D-ribosyl)anthranilate → 1-(2-Carboxyphenylamino)-1-deoxy-D-ribulose 5-phosphate in the cytosol. Phosphoribosylanthranilate isomerase (irreversible) (EC 5.3.1.24), encoded by WP_004071143.1 or WP_004072966.1.
- 1-(2-Carboxyphenylamino)-1-deoxy-D-ribulose 5-phosphate + H+ → C'-(3-Indolyl)-glycerol 3-phosphate + CO2 + H2O in the cytosol. Indole-3-glycerol-phosphate synthase (EC 4.1.1.48), encoded by WP_004072967.1.
- C'-(3-Indolyl)-glycerol 3-phosphate + L-Serine → Glyceraldehyde 3-phosphate + H2O + L-Tryptophan in the cytosol. Tryptophan synthase (indoleglycerol phosphate) (EC 4.2.1.20), encoded by WP_004075450.1 or (WP_004071193.1 and WP_004075452.1) or (WP_004075450.1 and WP_004075452.1).
- C'-(3-Indolyl)-glycerol 3-phosphate → Glyceraldehyde 3-phosphate + Indole in the cytosol. Tryptophan synthase (indoleglycerol phosphate) (EC 4.2.1.20), encoded by WP_004075452.1.
- Indole + L-Serine → H2O + L-Tryptophan in the cytosol. Tryptophan synthase (indole) (EC 4.2.1.20), encoded by WP_004071193.1 or WP_004075450.1.
- 2-Oxoglutarate + L-Phenylalanine ⇌ L-Glutamate + Phenylpyruvate in the cytosol. Phenylalanine transaminase (EC 2.6.1.9), encoded by WP_004071272.1 or WP_004071651.1 or WP_004075218.1.
- 2-Oxoglutarate + L-Tyrosine ⇌ 3-(4-Hydroxyphenyl)pyruvate + L-Glutamate in the cytosol. Tyrosine transaminase (EC 2.6.1.1, 2.6.1.5, 2.6.1.57), encoded by WP_004071272.1 or WP_004071651.1 or WP_004075218.1.
- 3-(4-Hydroxyphenyl)pyruvate + Coenzyme A + Ferredoxin (oxidized form 4:2) ⇌ CO2 + H+ + 4 Hydroxyphenylacetyl CoA C29H42N7O18P3S + Ferredoxin (reduced form 4:2) in the cytosol. Indolepyruvate ferredoxin oxidoreductase (hydroxyphenylpyvurate), encoded by (WP_004071034.1 and WP_004071036.1) or (WP_004075418.1 and WP_052314687.1).
- Coenzyme A + Phenylpyruvate + Ferredoxin (oxidized form 4:2) ⇌ CO2 + H+ + Phenylacetyl-CoA + Ferredoxin (reduced form 4:2) in the cytosol. Indolepyruvate ferredoxin oxidoreductase (phenylpyvurate), encoded by (WP_004071034.1 and WP_004071036.1) or (WP_004075418.1 and WP_052314687.1).
- Coenzyme A + Indolepyruvate + Ferredoxin (oxidized form 4:2) ⇌ CO2 + H+ + Ferredoxin (reduced form 4:2) + S-2-(indol-3-yl)acetyl-CoA in the cytosol. Indolepyruvate ferredoxin oxidoreductase, encoded by (WP_004071034.1 and WP_004071036.1) or (WP_004075418.1 and WP_052314687.1).
- Chorismate → Prephenate in the cytosol. Chorismate mutase (EC 5.4.99.5), encoded by WP_004074608.1 or WP_004075716.1.
- Nicotinamide adenine dinucleotide + Prephenate → 3-(4-Hydroxyphenyl)pyruvate + CO2 + Nicotinamide adenine dinucleotide - reduced in the cytosol. Prephenate dehydrogenase (EC 1.3.1.12), encoded by WP_004075716.1.
- H+ + Prephenate → CO2 + H2O + Phenylpyruvate in the cytosol. Prephenate dehydratase (EC 4.2.1.91), encoded by WP_004074608.1.